Protein modification > phosphorylation > protein serine/threonine phosphatase superfamily > PPP Fe-Zn-dependent phosphatase families > PP1-class phosphatase
Magnolia biondii, MapMan bin assignment (PLAZA 5.0)

Identifier: 18.4.25.1.1
Parent bin: Protein modification > phosphorylation > protein serine/threonine phosphatase superfamily > PPP Fe-Zn-dependent phosphatase families

Genes assigned to this bin (5):
- MBI03_g15320_MAGBIO
- MBI18_g13187_MAGBIO
- MBI18_g24869_MAGBIO
- MBI05_g02655_MAGBIO
- MBI14_g08994_MAGBIO
